Organism: secondary endosymbiont of Trabutina mannipara. Proteins placed by automatic annotation (unreviewed entries).

Sub-pathway: riboflavin from 2-hydroxy-3-oxobutyl phosphate and 5-amino-6-(D-ribitylamino)uracil
Step 1 of 2: 6,7-dimethyl-8-ribityllumazine synthase (EC 2.5.1.78). Genes: ribH (TRABTM_A_00910, A0A1C3L3W1)
  (2S)-2-hydroxy-3-oxobutyl phosphate + 5-amino-6-(D-ribitylamino)uracil = 6,7-dimethyl-8-(1-D-ribityl)lumazine + phosphate + 2 H2O + H(+) [RHEA:26152]
Step 2 of 2: riboflavin synthase (EC 2.5.1.9). Genes: ribE (TRABTM_A_02130, A0A1C3L468)
  2 6,7-dimethyl-8-(1-D-ribityl)lumazine + H(+) = 5-amino-6-(D-ribitylamino)uracil + riboflavin [RHEA:20772]

Pathway: riboflavin biosynthesis (cofactor biosynthesis) in secondary endosymbiont of Trabutina mannipara.
